Organism: Quercus lobata
Source: MapMan bin assignment (PLAZA 5.0)

Genes assigned to this bin (3):
- ACO2 (aconitase 2)
- LOC115954552 (aconitate hydratase, cytoplasmic)
- LOC115994392 (aconitase 1)

MapMan bin: Lipid metabolism > lipid degradation > fatty acid degradation > glyoxylate cycle > aconitase
Identifier: 5.7.3.6.2
Parent bin: Lipid metabolism > lipid degradation > fatty acid degradation > glyoxylate cycle
